Pathway: Mismatch repair - Phascolarctobacterium faecium
KEGG pathway pfac03430
Organism: Phascolarctobacterium faecium (Prokaryotes > Bacteria > other Bacillota > Phascolarctobacterium)
The steps and any description are KEGG's general ones. This genome's genes are matched to them by orthology.
Class: Genetic Information Processing > Replication and repair

Genes
mutS (PFJ30894_01726): DNA mismatch repair protein MutS [K03555]
mutS2 (PFJ30894_01841): Endonuclease MutS2 [K07456]
mutL (PFJ30894_01725): DNA mismatch repair protein MutL [K03572]
pcrA_1 (PFJ30894_00202): ATP-dependent DNA helicase PcrA [K03657; EC 5.6.2.4]
pcrA_2 (PFJ30894_02277): ATP-dependent DNA helicase PcrA [K03657; EC 5.6.2.4]
xseA (PFJ30894_01473): Exodeoxyribonuclease 7 large subunit [K03601; EC 3.1.11.6]
xseB (PFJ30894_01474): Exodeoxyribonuclease 7 small subunit [K03602; EC 3.1.11.6]
recJ (PFJ30894_01820): Single-stranded-DNA-specific exonuclease RecJ [K07462; EC 3.1.-.-]
ssb (PFJ30894_00408): Single-stranded DNA-binding protein ssb [K03111]
ssbB (PFJ30894_00711): Single-stranded DNA-binding protein SsbB [K03111]
dnaE (PFJ30894_01370): DNA polymerase III subunit alpha [K02337; EC 2.7.7.7]
polC (PFJ30894_01563): DNA polymerase III PolC-type [K03763; EC 2.7.7.7]
dnaN (PFJ30894_00433): DNA polymerase III subunit beta [K02338; EC 2.7.7.7]
dnaX_1 (PFJ30894_00178): DNA polymerase III subunit tau [K02343; EC 2.7.7.7]
PFJ30894_01141: DNA polymerase III subunit delta [K02340; EC 2.7.7.7]
dnaX_2 (PFJ30894_00384): DNA polymerase III subunit tau [K02341; EC 2.7.7.7]
ligA (PFJ30894_00201): DNA ligase [K01972; EC 6.5.1.2]
